DNA replication in Paenilisteria rustica

Class: Genetic information processing. Proteins placed by automatic annotation (unreviewed entries).

Member: ribonucleoside-diphosphate reductase (EC 1.17.4.1). Genes: HPK16_06455 (A0A7W1T5Q7), HPK16_06450 (A0A7W1T5V4)
  a 2'-deoxyribonucleoside 5'-diphosphate + [thioredoxin]-disulfide + H2O = a ribonucleoside 5'-diphosphate + [thioredoxin]-dithiol [RHEA:23252]
